A KEGG organism pathway
Organism: Pectobacterium carotovorum subsp. carotovorum PCC21 (Prokaryotes > Bacteria > Enterobacteria > Pectobacterium)
Derived from the reference map by orthology, which does not show that the pathway is active here.

Genes:
* PCC21_002110: DNA-directed RNA polymerase beta subunit [K03043; EC 2.7.7.6]
* PCC21_002120: DNA-directed RNA polymerase, alpha subunit [K03046; EC 2.7.7.6]
* PCC21_037850: DNA-directed RNA polymerase subunit alpha [K03040; EC 2.7.7.6]
* PCC21_000260: DNA-directed RNA polymerase subunit omega [K03060; EC 2.7.7.6]

The pathway described above: RNA polymerase - Pectobacterium carotovorum subsp. carotovorum PCC21
KEGG pathway pcc03020
Class: Genetic Information Processing > Transcription
